Glycolysis/gluconeogenesis in Enterobacter lignolyticus SCF1
Subsystem of AGORA2 Enterobacter lignolyticus SCF1, a genome-scale metabolic model of Enterobacter lignolyticus SCF1, version 2.01. It holds 34 reactions and 46 genes.

1. 6-phospho-beta-glucosidase, EC 3.2.1.86
   H2O + Salicin 6-phosphate => 2-(Hydroxymethyl)phenol + D-Glucose 6-phosphate  (cytosol)
   Genes: ENTCL_RS06335 or ENTCL_RS04255 or ENTCL_RS14920

2. alpha-D-Glucose 6-phosphate ketol-isomerase, EC 5.3.1.9
   D-Glucose 6-phosphate <=> beta-D-glucose 6-phosphate  (cytosol)
   Genes: ENTCL_RS20685 or ENTCL_RS18445

3. beta-D-Glucose 6-phosphate ketol-isomerase, EC 5.3.1.9
   beta-D-glucose 6-phosphate <=> D-Fructose 6-phosphate  (cytosol)
   Genes: ENTCL_RS18445 or ENTCL_RS20685

4. Phosphofructokinase, EC 2.7.1.11
   ATP + D-Fructose 6-phosphate => ADP + D-Fructose 1,6-bisphosphate + H+  (cytosol)
   Genes: 701347.4.2116_23.peg or 701347.4.4419_22.peg

5. Fructose-Bisphosphate Aldolase, EC 4.1.2.13
   D-Fructose 1,6-bisphosphate <=> Dihydroxyacetone phosphate + Glyceraldehyde 3-phosphate  (cytosol)
   Genes: 701347.4.1626_4.peg or 701347.4.849_5.peg

6. Triose-Phosphate Isomerase, EC 5.3.1.1
   Dihydroxyacetone phosphate <=> Glyceraldehyde 3-phosphate  (cytosol)
   Genes: 701347.4.98_45.peg

7. Glyceraldehyde-3-Phosphate Dehydrogenase, EC 1.2.1.12, 1.2.1.59
   Glyceraldehyde 3-phosphate + NAD+ + phosphate <=> 3-Phospho-D-glyceroyl phosphate + H+ + NADH  (cytosol)
   Genes: 701347.4.2050_11.peg or 701347.4.2249_11.peg or 701347.4.2660_11.peg

8. Acylphosphatase, EC 3.6.1.7
   3-Phospho-D-glyceroyl phosphate + H2O => 3-Phospho-D-glycerate + H+ + phosphate  (cytosol)
   Genes: ENTCL_RS14065

9. Phosphoglycerate Kinase, EC 2.7.2.3
   3-Phospho-D-glycerate + ATP <=> 3-Phospho-D-glyceroyl phosphate + ADP  (cytosol)
   Genes: 701347.4.848_30.peg

10. D-Glyceraldehyde-3-phosphate:NADP+ oxidoreductase(phosphorylating), EC 1.2.1.13, 1.2.1.59
   Glyceraldehyde 3-phosphate + NADP+ + phosphate <=> 3-Phospho-D-glyceroyl phosphate + H+ + NADPH  (cytosol)
   Genes: 701347.4.2330_12.peg

11. Phosphoglycerate Mutase, EC 5.4.2.1, 5.4.2.11, 5.4.2.12
   D-Glycerate 2-phosphate <=> 3-Phospho-D-glycerate  (cytosol)
   Genes: 701347.4.138_34.peg or 701347.4.3127_33.peg or 701347.4.3805_33.peg

12. Fructose-Bisphosphatase, EC 3.1.3.11
   D-Fructose 1,6-bisphosphate + H2O => D-Fructose 6-phosphate + phosphate  (cytosol)
   Genes: 701347.4.102_10.peg or 701347.4.4008_8.peg or 701347.4.844_10.peg

13. Glucose-6-Phosphate Isomerase, EC 5.3.1.9
   D-Glucose 6-phosphate <=> D-Fructose 6-phosphate  (cytosol)
   Genes: 701347.4.3769_27.peg or 701347.4.3770_28.peg or 701347.4.4219_27.peg

14. Salicin 6 phosphate glucohydrolase, EC 3.2.1.86
   H2O + Salicin 6-phosphate => 2-(Hydroxymethyl)phenol + beta-D-glucose 6-phosphate  (cytosol)
   Genes: ENTCL_RS04950 or (ENTCL_RS06335 or ENTCL_RS04255 or ENTCL_RS14920)

15. Arbutin 6-phosphate glucohydrolase, EC 3.2.1.86
   Arbutin 6-phosphate + H2O => D-Glucose 6-phosphate + Hydroquinone  (cytosol)
   Genes: ENTCL_RS06335 or ENTCL_RS04255 or ENTCL_RS14920

16. Arbutin 6-phosphate glucohydrolase, EC 3.2.1.86
   Arbutin 6-phosphate + H2O => beta-D-glucose 6-phosphate + Hydroquinone  (cytosol)
   Genes: ENTCL_RS04950 or (ENTCL_RS06335 or ENTCL_RS04255 or ENTCL_RS14920)

17. alcohol dehydrogenase (ethanol), EC 1.1.1.1, 1.1.1.71
   Ethanol + NAD+ <=> Acetaldehyde + H+ + NADH  (cytosol)
   Genes: ENTCL_RS06185 or ENTCL_RS10345 or ENTCL_RS19380

18. Aldehyde Dehydrogenase (Acetaldehyde, NAD), EC 1.2.1.3, 1.2.1.5
   Acetaldehyde + H2O + NAD+ => Acetate + 2 H+ + NADH  (cytosol)
   Genes: ENTCL_RS13810 or ENTCL_RS03785

19. Acetyl Coenzyme A Synthetase, EC 6.2.1.1
   Acetate + ATP + CoA => Acetyl-CoA + AMP + Diphosphate  (cytosol)
   Genes: ENTCL_RS20430

20. pyruvate dehydrogenase (dihydrolipoamide) reversible, EC 2.3.1.12
   S-Acetyldihydrolipoamide + CoA <=> Acetyl-CoA + dihydrolipoamide  (cytosol)
   Genes: ENTCL_RS18045

21. Thiamin diphosphate carboxylase
   Acetaldehyde + Thiamine diphosphate <=> Hydroxy ethyl Thiamin diphosphate  (cytosol)
   Genes: ENTCL_RS06770

22. aldehyde dehydrogenase D glyceraldehyde NAD
   D-Glyceraldehyde + H2O + NAD+ => D-glycerate + 2 H+ + NADH  (cytosol)
   Genes: ENTCL_RS13810 or ENTCL_RS03785

23. 6-phospho-beta-glucosidase, EC 3.2.1.86
   6-Phospho-beta-D-glucosyl-(1,4)-D-glucose + H2O => D-Glucose 6-phosphate + D-glucose  (cytosol)
   Genes: ENTCL_RS14920 or ENTCL_RS04255 or ENTCL_RS06335

24. aldose 1-epimerase (glucose), reversible, EC 5.1.3.3
   beta D-glucose <=> D-glucose  (cytosol)
   Genes: ENTCL_RS06200 or ENTCL_RS15265

25. Hexokinase (D-Glucose:ATP), EC 2.7.1.1, 2.7.1.2
   ATP + D-glucose => ADP + D-Glucose 6-phosphate + H+  (cytosol)
   Genes: ENTCL_RS06780

26. Enolase, EC 4.2.1.11
   D-Glycerate 2-phosphate <=> H2O + Phosphoenolpyruvate  (cytosol)
   Genes: 701347.4.956_3.peg

27. Pyruvate Kinase, EC 2.7.1.40
   ADP + H+ + Phosphoenolpyruvate => ATP + Pyruvate  (cytosol)
   Genes: 701347.4.1958_36.peg or 701347.4.2158_36.peg

28. L-Lactate Dehydrogenase, EC 1.1.1.27
   L-lactate + NAD+ <=> H+ + NADH + Pyruvate  (cytosol)
   Genes: ENTCL_RS00695

29. phosphoenolpyruvate synthase, EC 2.7.9.2
   ATP + H2O + Pyruvate => AMP + 2 H+ + Phosphoenolpyruvate + phosphate  (cytosol)
   Genes: ENTCL_RS10530

30. fructose-1-phosphate kinase, EC 2.7.1.56
   ATP + D-Fructose 1-phosphate => ADP + D-Fructose 1,6-bisphosphate + H+  (cytosol)
   Genes: unknown gene and ENTCL_RS07655

31. Glucose-1-phosphatase, irreversible
   D-Glucose 1-phosphate + H2O => D-glucose + phosphate  (cytosol)
   Genes: ENTCL_RS13775

32. glucose-1-phosphate adenylyltransferase, EC 2.7.7.27
   ATP + D-Glucose 1-phosphate + H+ => ADP alpha-D-glucoside(2-) + Diphosphate  (cytosol)
   Genes: ENTCL_RS01555 and unknown gene

33. ATPD-glucose 6-phosphotransferase, EC 2.7.1.1
   ATP + beta D-glucose => ADP + beta-D-glucose 6-phosphate + H+  (cytosol)
   Genes: ENTCL_RS06780

34. Phosphofructokinase, EC 2.7.1.11
   ATP + D-Tagatose 6-phosphate => ADP + H+ + D-Tagatose 1,6-biphosphate  (cytosol)
   Genes: (ENTCL_RS07655 and unknown gene) or ENTCL_RS21800